Nitrate reduction (assimilation) in Erwinia typographi

Class: Nitrogen metabolism. Proteins placed by automatic annotation (unreviewed entries).

Other members. Genes: NG99_17240 (A0A0A3YW59)
